A KEGG organism pathway
Organism: Truepera radiovictrix (Prokaryotes > Bacteria > Deinococcota > Truepera)
Genes are placed on KEGG's reference pathway by orthology. The organism may not use every step.

Reaction sequence 1:
1) Phosphoenolpyruvate + CO2 => Oxaloacetate. Orthophosphate + Oxaloacetate <=> H2O + Phosphoenolpyruvate + CO2 (R00345, EC 4.1.1.31). Catalysed by phosphoenolpyruvate carboxylase: Trad_2384.
2) Oxaloacetate => (S)-Malate. (S)-Malate + NAD+ <=> Oxaloacetate + NADH + H+ (R00342, EC 1.1.1.37). Catalysed by malate dehydrogenase: Trad_2990.

Reaction sequence 2 (genes listed for only part of it):
1) CO2 + D-Ribulose 1,5-bisphosphate => 3-Phospho-D-glycerate. Reaction R00024. No gene is listed for this step.
2) 3-Phospho-D-glycerate => 3-Phospho-D-glyceroyl phosphate. ATP + 3-Phospho-D-glycerate <=> ADP + 3-Phospho-D-glyceroyl phosphate (R01512, EC 2.7.2.3). Catalysed by phosphoglycerate kinase: Trad_2319.
3) 3-Phospho-D-glyceroyl phosphate => D-Glyceraldehyde 3-phosphate. D-Glyceraldehyde 3-phosphate + Orthophosphate + NAD+ <=> 3-Phospho-D-glyceroyl phosphate + NADH + H+ (R01061, EC 1.2.1.12). Catalysed by glyceraldehyde 3-phosphate dehydrogenase (phosphorylating): Trad_2318.
4) D-Glyceraldehyde 3-phosphate <=> Glycerone phosphate (R01015, EC 5.3.1.1). Catalysed by triosephosphate isomerase (TIM): Trad_0457.
5) D-Glyceraldehyde 3-phosphate + Glycerone phosphate => D-Fructose 1,6-bisphosphate. D-Fructose 1,6-bisphosphate <=> Glycerone phosphate + D-Glyceraldehyde 3-phosphate (R01068, EC 4.1.2.13). Catalysed by fructose-bisphosphate aldolase, class II: Trad_1224, Trad_1278.
6) D-Fructose 1,6-bisphosphate => D-Fructose 6-phosphate. D-Fructose 1,6-bisphosphate + H2O <=> D-Fructose 6-phosphate + Orthophosphate (R00762, EC 3.1.3.11). Catalysed by fructose-1,6-bisphosphatase II: Trad_2595.
7) D-Fructose 6-phosphate + D-Glyceraldehyde 3-phosphate <=> D-Erythrose 4-phosphate + D-Xylulose 5-phosphate (R01067, EC 2.2.1.1). Catalysed by transketolase: Trad_2560.
8) D-Erythrose 4-phosphate + Glycerone phosphate => Sedoheptulose 1,7-bisphosphate. Sedoheptulose 1,7-bisphosphate <=> Glycerone phosphate + D-Erythrose 4-phosphate (R01829, EC 4.1.2.13). Catalysed by fructose-bisphosphate aldolase, class II: Trad_1224, Trad_1278.
9) From the product of step 7: D-Erythrose 4-phosphate + D-Fructose 6-phosphate => Sedoheptulose 7-phosphate + D-Glyceraldehyde 3-phosphate. Sedoheptulose 7-phosphate + D-Glyceraldehyde 3-phosphate <=> D-Erythrose 4-phosphate + D-Fructose 6-phosphate (R08575, EC 2.2.1.2). Catalysed by transaldolase: Trad_1769, Trad_2293.
10) From the product of step 8: Sedoheptulose 1,7-bisphosphate => Sedoheptulose 7-phosphate. Reaction R01845. No gene is listed for this step.
11) Sedoheptulose 7-phosphate + D-Glyceraldehyde 3-phosphate <=> D-Ribose 5-phosphate + D-Xylulose 5-phosphate (R01641, EC 2.2.1.1). Catalysed by transketolase: Trad_2560.
12) D-Ribose 5-phosphate <=> D-Ribulose 5-phosphate (R01056, EC 5.3.1.6). Catalysed by ribose 5-phosphate isomerase A: Trad_0174.
13) From the product of step 11: D-Xylulose 5-phosphate => D-Ribulose 5-phosphate. D-Ribulose 5-phosphate <=> D-Xylulose 5-phosphate (R01529, EC 5.1.3.1). Catalysed by ribulose-phosphate 3-epimerase: Trad_1088.
14) D-Ribulose 5-phosphate => D-Ribulose 1,5-bisphosphate. Reaction R01523. No gene is listed for this step.

Further reactions:
- Oxaloacetate => Phosphoenolpyruvate. ATP + Oxaloacetate <=> ADP + Phosphoenolpyruvate + CO2 (R00341, EC 4.1.1.49). Catalysed by phosphoenolpyruvate carboxykinase (ATP): Trad_1360.

Name of this pathway: Carbon fixation in photosynthetic organisms - Truepera radiovictrix
KEGG pathway tra00710
Class: Metabolism > Energy metabolism

Modules complete in this genome:
- CAM (Crassulacean acid metabolism), dark (M00168)
